Exchange with the medium in the metabolic network seed_Seed176299_3 of Agrobacterium fabrum (strain C58 / ATCC 33970) (Agrobacterium tumefaciens (strain C58))

- (EX_cpd00067_e): H(+) [extracellular region] <=> H(+) [model boundary]
- (EX_cpd00222_e): D-gluconate [extracellular region] <=> D-gluconate [model boundary]
- (EX_cpd00053_e): L-glutamine [extracellular region] <=> L-glutamine [model boundary]
- (EX_cpd00080_e): sn-glycerol 3-phosphate [extracellular region] <=> sn-glycerol 3-phosphate [model boundary]
- (EX_cpd00540_e): glycine betaine [extracellular region] <=> glycine betaine [model boundary]
- (EX_cpd00531_e): Hg(2+) [extracellular region] <=> Hg(2+) [model boundary]
- (EX_cpd00119_e): L-histidine [extracellular region] <=> L-histidine [model boundary]
- (EX_cpd00322_e): L-isoleucine [extracellular region] <=> L-isoleucine [model boundary]
- (EX_cpd03048_e): 2-hydroxyethane-1-sulfonate [extracellular region] <=> 2-hydroxyethane-1-sulfonate [model boundary]
- (EX_cpd00205_e): K(+) [extracellular region] <=> K(+) [model boundary]
- (EX_cpd00395_e): L-cysteate [extracellular region] <=> L-cysteate [model boundary]
- (EX_cpd00637_e): D-methionine [extracellular region] <=> D-methionine [model boundary]
- (EX_cpd00060_e): L-methionine [extracellular region] <=> L-methionine [model boundary]
- (EX_cpd00254_e): Mg(2+) [extracellular region] <=> Mg(2+) [model boundary]
- (EX_cpd00030_e): Mn(2+) [extracellular region] <=> Mn(2+) [model boundary]
- (EX_cpd11574_e): molybdate [extracellular region] <=> molybdate [model boundary]
- (EX_cpd08023_e): methanesulfonate [extracellular region] <=> methanesulfonate [model boundary]
- glutaconyl-CoA decarboxylase (EX_cpd00971_e): Na(+) [extracellular region] <=> Na(+) [model boundary]. EC 7.2.4.5
- (EX_cpd00013_e): NH4(+) [extracellular region] <=> NH4(+) [model boundary]
- (EX_cpd00007_e): O2 [extracellular region] <=> O2 [model boundary]
- (EX_cpd00118_e): putrescine [extracellular region] <=> putrescine [model boundary]
- (EX_cpd00105_e): D-ribose [extracellular region] <=> D-ribose [model boundary]
- (EX_cpd00048_e): sulfate [extracellular region] <=> sulfate [model boundary]
- (EX_cpd00264_e): spermidine [extracellular region] <=> spermidine [model boundary]
- (EX_cpd00036_e): succinate [extracellular region] <=> succinate [model boundary]
- (EX_cpd09878_e): sulfoacetate [extracellular region] <=> sulfoacetate [model boundary]
- (EX_cpd00210_e): taurine [extracellular region] <=> taurine [model boundary]
- (EX_cpd00268_e): thiosulfate [extracellular region] <=> thiosulfate [model boundary]
- (EX_cpd00156_e): L-valine [extracellular region] <=> L-valine [model boundary]
- (EX_cpd00154_e): D-xylose [extracellular region] <=> D-xylose [model boundary]
- (EX_cpd00034_e): Zn(2+) [extracellular region] <=> Zn(2+) [model boundary]
- (EX_cpd00224_e): L-arabinose [extracellular region] <=> L-arabinose [model boundary]
- (EX_cpd11416_c): biomass [cytoplasm] <=> biomass [model boundary]
- (EX_cpd11582_e): Ala L Thr L [extracellular region] <=> Ala L Thr L [model boundary]
- (EX_cpd11586_e): Ala L glu L [extracellular region] <=> Ala L glu L [model boundary]
- (EX_cpd11583_e): L-alanyl-L-leucine [extracellular region] <=> L-alanyl-L-leucine [model boundary]
- (EX_cpd11581_e): Gly asn L [extracellular region] <=> Gly asn L [model boundary]
- (EX_cpd11592_e): Gly glu L [extracellular region] <=> Gly glu L [model boundary]
- (EX_cpd11588_e): Gly pro L [extracellular region] <=> Gly pro L [model boundary]
- (EX_cpd11578_e): 1-hexanesulfonic acid [extracellular region] <=> 1-hexanesulfonic acid [model boundary]
- (EX_cpd11590_e): Met L ala L [extracellular region] <=> Met L ala L [model boundary]
- (EX_cpd11576_e): L methionine R oxide [extracellular region] <=> L methionine R oxide [model boundary]
- (EX_cpd00023_e): L-glutamate [extracellular region] <=> L-glutamate [model boundary]
- (EX_cpd01914_e): L-methionine S-oxide [extracellular region] <=> L-methionine S-oxide [model boundary]
- (EX_cpd00009_e): phosphate [extracellular region] <=> phosphate [model boundary]
- (EX_cpd00129_e): L-proline [extracellular region] <=> L-proline [model boundary]
- (EX_cpd00073_e): urea [extracellular region] <=> urea [model boundary]
- (EX_cpd00305_e): thiamine [extracellular region] <=> thiamine [model boundary]
- (EX_cpd11596_e): butane-1-sulfonate [extracellular region] <=> butane-1-sulfonate [model boundary]
- (EX_cpd00106_e): fumarate [extracellular region] <=> fumarate [model boundary]
- (EX_cpd04097_e): Pb(2+) [extracellular region] <=> Pb(2+) [model boundary]
- (EX_cpd11595_e): chromate [extracellular region] <=> chromate [model boundary]
- (EX_cpd01242_e): 2-deoxy-D-ribose [extracellular region] <=> 2-deoxy-D-ribose [model boundary]
- (EX_cpd01329_e): alpha-maltohexaose [extracellular region] <=> alpha-maltohexaose [model boundary]
- (EX_cpd01262_e): alpha-maltotriose [extracellular region] <=> alpha-maltotriose [model boundary]
- (EX_cpd04098_e): arsenite [extracellular region] <=> arsenite [model boundary]
- (EX_cpd00130_e): (S)-malate [extracellular region] <=> (S)-malate [model boundary]
- (EX_cpd03724_e): ferrichrome [extracellular region] <=> ferrichrome [model boundary]
- (EX_cpd00107_e): L-leucine [extracellular region] <=> L-leucine [model boundary]
- (EX_cpd03725_e): Fe(III)dicitrate [extracellular region] <=> Fe(III)dicitrate [model boundary]
- (EX_cpd00179_e): D-maltose [extracellular region] <=> D-maltose [model boundary]
- (EX_cpd00027_e): D-glucose [extracellular region] <=> D-glucose [model boundary]
- (EX_cpd00041_e): L-aspartate [extracellular region] <=> L-aspartate [model boundary]
- (EX_cpd11589_e): glycyl-L-aspartate [extracellular region] <=> glycyl-L-aspartate [model boundary]
- (EX_cpd11580_e): glycyl-L-glutamine [extracellular region] <=> glycyl-L-glutamine [model boundary]
- (EX_cpd11591_e): glycyl-L-methionine [extracellular region] <=> glycyl-L-methionine [model boundary]
- (EX_cpd01048_e): arsenate [extracellular region] <=> arsenate [model boundary]
- (EX_cpd00104_e): biotin [extracellular region] <=> biotin [model boundary]
- (EX_cpd00063_e): Ca(2+) [extracellular region] <=> Ca(2+) [model boundary]. EC 3.6.3.8
- (EX_cpd01012_e): Cd(2+) [extracellular region] <=> Cd(2+) [model boundary]
- (EX_cpd01017_e): L-cysteinylglycine [extracellular region] <=> L-cysteinylglycine [model boundary]
- (EX_cpd00137_e): citrate [extracellular region] <=> citrate [model boundary]
- (EX_cpd00099_e): chloride [extracellular region] <=> chloride [model boundary]
- (EX_cpd00011_e): CO2 [extracellular region] <=> CO2 [model boundary]
- (EX_cpd00149_e): Co(2+) [extracellular region] <=> Co(2+) [model boundary]
- (EX_cpd00058_e): Cu(2+) [extracellular region] <=> Cu(2+) [model boundary]
- (EX_cpd11579_e): ethane-1-sulfonate [extracellular region] <=> ethane-1-sulfonate [model boundary]
- (EX_cpd00001_e): H2O [extracellular region] <=> H2O [model boundary]
- (EX_cpd03847_e): tetradecanoate [extracellular region] <=> tetradecanoate [model boundary]
- (EX_cpd00214_e): hexadecanoate [extracellular region] <=> hexadecanoate [model boundary]
- (EX_cpd01080_e): octadecanoate [extracellular region] <=> octadecanoate [model boundary]
- (EX_cpd10515_e): Fe(2+) [extracellular region] <=> Fe(2+) [model boundary]
- (EX_cpd10516_e): Fe(3+) [extracellular region] <=> Fe(3+) [model boundary]
- (EX_cpd11585_e): L-alanylglycine [extracellular region] <=> L-alanylglycine [model boundary]
- (EX_cpd11593_e): L-alanyl-L-aspartate [extracellular region] <=> L-alanyl-L-aspartate [model boundary]
- (EX_cpd11575_e): 3-(N-morpholino)propanesulfonate [extracellular region] <=> 3-(N-morpholino)propanesulfonate [model boundary]
- (EX_cpd15605_e): Gly-Phe [extracellular region] <=> Gly-Phe [model boundary]
- (EX_cpd15603_e): Gly-Cys [extracellular region] <=> Gly-Cys [model boundary]
- (EX_cpd15606_e): Gly-Tyr [extracellular region] <=> Gly-Tyr [model boundary]
- (EX_cpd11587_e): L-alanyl-L-glutamine [extracellular region] <=> L-alanyl-L-glutamine [model boundary]
- (EX_cpd11584_e): L-alanyl-L-histidine [extracellular region] <=> L-alanyl-L-histidine [model boundary]
- (EX_cpd15604_e): glycyl-L-leucine [extracellular region] <=> glycyl-L-leucine [model boundary]
